Organism: Amborella trichopoda
Source: PlantRegMap
Method: promoter scan with the factor's binding motif, no further support

Genes with the motif in their promoter (280):
evm_27.TU.AmTr_v1.0_scaffold00031.39, evm_27.TU.AmTr_v1.0_scaffold00119.33, evm_27.TU.AmTr_v1.0_scaffold00156.23, evm_27.TU.AmTr_v1.0_scaffold00012.94, evm_27.TU.AmTr_v1.0_scaffold00002.305, evm_27.TU.AmTr_v1.0_scaffold00199.9, evm_27.TU.AmTr_v1.0_scaffold00030.184, evm_27.TU.AmTr_v1.0_scaffold00002.54, evm_27.TU.AmTr_v1.0_scaffold00024.124, evm_27.TU.AmTr_v1.0_scaffold00104.51, evm_27.TU.AmTr_v1.0_scaffold00090.66, evm_27.TU.AmTr_v1.0_scaffold00095.57, evm_27.TU.AmTr_v1.0_scaffold00040.40, evm_27.TU.AmTr_v1.0_scaffold00160.1, evm_27.TU.AmTr_v1.0_scaffold00081.26, evm_27.TU.AmTr_v1.0_scaffold00148.36, evm_27.TU.AmTr_v1.0_scaffold00001.365, evm_27.TU.AmTr_v1.0_scaffold00057.139, evm_27.TU.AmTr_v1.0_scaffold00025.18, evm_27.TU.AmTr_v1.0_scaffold00134.17, evm_27.TU.AmTr_v1.0_scaffold00059.191, evm_27.TU.AmTr_v1.0_scaffold00013.114, evm_27.TU.AmTr_v1.0_scaffold00053.105, evm_27.TU.AmTr_v1.0_scaffold00002.304, evm_27.TU.AmTr_v1.0_scaffold00010.361,
evm_27.TU.AmTr_v1.0_scaffold00025.75, evm_27.TU.AmTr_v1.0_scaffold00075.27, evm_27.TU.AmTr_v1.0_scaffold00218.3, evm_27.TU.AmTr_v1.0_scaffold00055.105, evm_27.TU.AmTr_v1.0_scaffold00109.53, evm_27.TU.AmTr_v1.0_scaffold00003.46, evm_27.TU.AmTr_v1.0_scaffold00056.74, evm_27.TU.AmTr_v1.0_scaffold00092.124, evm_27.TU.AmTr_v1.0_scaffold00032.192, evm_27.TU.AmTr_v1.0_scaffold00010.85, evm_27.TU.AmTr_v1.0_scaffold00021.175, evm_27.TU.AmTr_v1.0_scaffold00011.164, evm_27.TU.AmTr_v1.0_scaffold00077.170, evm_27.TU.AmTr_v1.0_scaffold00012.293, evm_27.TU.AmTr_v1.0_scaffold00100.15, evm_27.TU.AmTr_v1.0_scaffold00021.174, evm_27.TU.AmTr_v1.0_scaffold00012.312, evm_27.TU.AmTr_v1.0_scaffold00021.91, evm_27.TU.AmTr_v1.0_scaffold00034.60, evm_27.TU.AmTr_v1.0_scaffold00079.55, evm_27.TU.AmTr_v1.0_scaffold00028.26, evm_27.TU.AmTr_v1.0_scaffold00158.10, evm_27.TU.AmTr_v1.0_scaffold00042.56, evm_27.TU.AmTr_v1.0_scaffold00106.2, evm_27.TU.AmTr_v1.0_scaffold00168.13,
evm_27.TU.AmTr_v1.0_scaffold00009.99, evm_27.TU.AmTr_v1.0_scaffold00017.142, evm_27.TU.AmTr_v1.0_scaffold00012.140, evm_27.TU.AmTr_v1.0_scaffold00008.196, evm_27.TU.AmTr_v1.0_scaffold00095.56, evm_27.TU.AmTr_v1.0_scaffold00137.63, evm_27.TU.AmTr_v1.0_scaffold00088.16, evm_27.TU.AmTr_v1.0_scaffold00093.16, evm_27.TU.AmTr_v1.0_scaffold00013.122, evm_27.TU.AmTr_v1.0_scaffold00016.228, evm_27.TU.AmTr_v1.0_scaffold00004.18, evm_27.TU.AmTr_v1.0_scaffold00070.42, evm_27.TU.AmTr_v1.0_scaffold00030.135, evm_27.TU.AmTr_v1.0_scaffold00119.78, evm_27.TU.AmTr_v1.0_scaffold00060.138, evm_27.TU.AmTr_v1.0_scaffold00079.53, evm_27.TU.AmTr_v1.0_scaffold00072.133, evm_27.TU.AmTr_v1.0_scaffold00059.28, evm_27.TU.AmTr_v1.0_scaffold00020.103, evm_27.TU.AmTr_v1.0_scaffold00072.56, evm_27.TU.AmTr_v1.0_scaffold00040.159, evm_27.TU.AmTr_v1.0_scaffold00002.358, evm_27.TU.AmTr_v1.0_scaffold00112.3, evm_27.TU.AmTr_v1.0_scaffold00040.194, evm_27.TU.AmTr_v1.0_scaffold00096.34,
evm_27.TU.AmTr_v1.0_scaffold00029.434, evm_27.TU.AmTr_v1.0_scaffold00013.11, evm_27.TU.AmTr_v1.0_scaffold00074.9, evm_27.TU.AmTr_v1.0_scaffold00122.71, evm_27.TU.AmTr_v1.0_scaffold00003.300, evm_27.TU.AmTr_v1.0_scaffold00074.23, evm_27.TU.AmTr_v1.0_scaffold00009.428, evm_27.TU.AmTr_v1.0_scaffold00016.163, evm_27.TU.AmTr_v1.0_scaffold00062.14, evm_27.TU.AmTr_v1.0_scaffold00026.127, evm_27.TU.AmTr_v1.0_scaffold00058.49, evm_27.TU.AmTr_v1.0_scaffold00022.193, evm_27.TU.AmTr_v1.0_scaffold00011.28, evm_27.TU.AmTr_v1.0_scaffold00100.12, evm_27.TU.AmTr_v1.0_scaffold00156.18, evm_27.TU.AmTr_v1.0_scaffold00009.367, evm_27.TU.AmTr_v1.0_scaffold00053.138, evm_27.TU.AmTr_v1.0_scaffold00015.86, evm_27.TU.AmTr_v1.0_scaffold00727.2, evm_27.TU.AmTr_v1.0_scaffold00021.293, evm_27.TU.AmTr_v1.0_scaffold00099.163, evm_27.TU.AmTr_v1.0_scaffold00007.362, evm_27.TU.AmTr_v1.0_scaffold00020.87, evm_27.TU.AmTr_v1.0_scaffold00027.108, evm_27.TU.AmTr_v1.0_scaffold00002.277,
evm_27.TU.AmTr_v1.0_scaffold00010.496, evm_27.TU.AmTr_v1.0_scaffold00067.142, evm_27.TU.AmTr_v1.0_scaffold00030.123, evm_27.TU.AmTr_v1.0_scaffold00023.221, evm_27.TU.AmTr_v1.0_scaffold00114.61, evm_27.TU.AmTr_v1.0_scaffold00177.21, evm_27.TU.AmTr_v1.0_scaffold00128.3, evm_27.TU.AmTr_v1.0_scaffold00045.168, evm_27.TU.AmTr_v1.0_scaffold00015.89, evm_27.TU.AmTr_v1.0_scaffold00083.29, evm_27.TU.AmTr_v1.0_scaffold00025.135, evm_27.TU.AmTr_v1.0_scaffold00018.60, evm_27.TU.AmTr_v1.0_scaffold00113.15, evm_27.TU.AmTr_v1.0_scaffold00059.1, evm_27.TU.AmTr_v1.0_scaffold00057.179, evm_27.TU.AmTr_v1.0_scaffold00154.29, evm_27.TU.AmTr_v1.0_scaffold00017.291, evm_27.TU.AmTr_v1.0_scaffold00082.7, evm_27.TU.AmTr_v1.0_scaffold00019.360, evm_27.TU.AmTr_v1.0_scaffold00002.422, evm_27.TU.AmTr_v1.0_scaffold00044.170, evm_27.TU.AmTr_v1.0_scaffold00136.22, evm_27.TU.AmTr_v1.0_scaffold00842.1, evm_27.TU.AmTr_v1.0_scaffold00088.122, evm_27.TU.AmTr_v1.0_scaffold00002.668,
evm_27.TU.AmTr_v1.0_scaffold00001.510, evm_27.TU.AmTr_v1.0_scaffold00196.4, evm_27.TU.AmTr_v1.0_scaffold00066.100, evm_27.TU.AmTr_v1.0_scaffold00010.410, evm_27.TU.AmTr_v1.0_scaffold00101.72, evm_27.TU.AmTr_v1.0_scaffold00020.119, evm_27.TU.AmTr_v1.0_scaffold00026.67, evm_27.TU.AmTr_v1.0_scaffold00002.249, evm_27.TU.AmTr_v1.0_scaffold00226.13, evm_27.TU.AmTr_v1.0_scaffold00058.21, evm_27.TU.AmTr_v1.0_scaffold00067.219, evm_27.TU.AmTr_v1.0_scaffold00053.118, evm_27.TU.AmTr_v1.0_scaffold00128.2, evm_27.TU.AmTr_v1.0_scaffold00103.115, evm_27.TU.AmTr_v1.0_scaffold00069.170, evm_27.TU.AmTr_v1.0_scaffold00180.31, evm_27.TU.AmTr_v1.0_scaffold00017.103, evm_27.TU.AmTr_v1.0_scaffold00033.92, evm_27.TU.AmTr_v1.0_scaffold00132.22, evm_27.TU.AmTr_v1.0_scaffold00029.51, evm_27.TU.AmTr_v1.0_scaffold00024.145, evm_27.TU.AmTr_v1.0_scaffold00017.155, evm_27.TU.AmTr_v1.0_scaffold00057.228, evm_27.TU.AmTr_v1.0_scaffold00050.104, evm_27.TU.AmTr_v1.0_scaffold00017.53,
evm_27.TU.AmTr_v1.0_scaffold00091.10, evm_27.TU.AmTr_v1.0_scaffold00055.2, evm_27.TU.AmTr_v1.0_scaffold00047.122, evm_27.TU.AmTr_v1.0_scaffold00067.44, evm_27.TU.AmTr_v1.0_scaffold00015.105, evm_27.TU.AmTr_v1.0_scaffold00001.405, evm_27.TU.AmTr_v1.0_scaffold00067.164, evm_27.TU.AmTr_v1.0_scaffold00146.16, evm_27.TU.AmTr_v1.0_scaffold00059.181, evm_27.TU.AmTr_v1.0_scaffold00021.80, evm_27.TU.AmTr_v1.0_scaffold00130.37, evm_27.TU.AmTr_v1.0_scaffold00034.58, evm_27.TU.AmTr_v1.0_scaffold00083.5, evm_27.TU.AmTr_v1.0_scaffold00171.36, evm_27.TU.AmTr_v1.0_scaffold00066.145, evm_27.TU.AmTr_v1.0_scaffold00014.149, evm_27.TU.AmTr_v1.0_scaffold00023.20, evm_27.TU.AmTr_v1.0_scaffold00100.65, evm_27.TU.AmTr_v1.0_scaffold00088.106, evm_27.TU.AmTr_v1.0_scaffold00063.37, evm_27.TU.AmTr_v1.0_scaffold00012.43, evm_27.TU.AmTr_v1.0_scaffold00055.154, evm_27.TU.AmTr_v1.0_scaffold00117.51, evm_27.TU.AmTr_v1.0_scaffold00093.29, evm_27.TU.AmTr_v1.0_scaffold00019.226,
evm_27.TU.AmTr_v1.0_scaffold00093.17, evm_27.TU.AmTr_v1.0_scaffold00001.120, evm_27.TU.AmTr_v1.0_scaffold00043.52, evm_27.TU.AmTr_v1.0_scaffold00170.20, evm_27.TU.AmTr_v1.0_scaffold00476.1, evm_27.TU.AmTr_v1.0_scaffold00096.14, evm_27.TU.AmTr_v1.0_scaffold00018.17, evm_27.TU.AmTr_v1.0_scaffold00017.74, evm_27.TU.AmTr_v1.0_scaffold00072.1, evm_27.TU.AmTr_v1.0_scaffold00017.76, evm_27.TU.AmTr_v1.0_scaffold00002.457, evm_27.TU.AmTr_v1.0_scaffold00065.9, evm_27.TU.AmTr_v1.0_scaffold00038.244, evm_27.TU.AmTr_v1.0_scaffold00013.43, evm_27.TU.AmTr_v1.0_scaffold00035.40, evm_27.TU.AmTr_v1.0_scaffold00010.524, evm_27.TU.AmTr_v1.0_scaffold00006.102, evm_27.TU.AmTr_v1.0_scaffold00102.43, evm_27.TU.AmTr_v1.0_scaffold00068.145, evm_27.TU.AmTr_v1.0_scaffold00056.171, evm_27.TU.AmTr_v1.0_scaffold00141.20, evm_27.TU.AmTr_v1.0_scaffold00091.62, evm_27.TU.AmTr_v1.0_scaffold00001.201, evm_27.TU.AmTr_v1.0_scaffold00060.98, evm_27.TU.AmTr_v1.0_scaffold00012.133,
evm_27.TU.AmTr_v1.0_scaffold00095.50, evm_27.TU.AmTr_v1.0_scaffold00021.54, evm_27.TU.AmTr_v1.0_scaffold00178.10, evm_27.TU.AmTr_v1.0_scaffold00047.15, evm_27.TU.AmTr_v1.0_scaffold00048.158, evm_27.TU.AmTr_v1.0_scaffold00148.66, evm_27.TU.AmTr_v1.0_scaffold00107.47, evm_27.TU.AmTr_v1.0_scaffold00071.27, evm_27.TU.AmTr_v1.0_scaffold00002.318, evm_27.TU.AmTr_v1.0_scaffold00040.119, evm_27.TU.AmTr_v1.0_scaffold00071.193, evm_27.TU.AmTr_v1.0_scaffold00008.138, evm_27.TU.AmTr_v1.0_scaffold00029.47, evm_27.TU.AmTr_v1.0_scaffold00001.556, evm_27.TU.AmTr_v1.0_scaffold00010.328, evm_27.TU.AmTr_v1.0_scaffold00001.176, evm_27.TU.AmTr_v1.0_scaffold00009.317, evm_27.TU.AmTr_v1.0_scaffold00316.1, evm_27.TU.AmTr_v1.0_scaffold00085.93, evm_27.TU.AmTr_v1.0_scaffold00180.9, evm_27.TU.AmTr_v1.0_scaffold00137.40, evm_27.TU.AmTr_v1.0_scaffold00017.146, evm_27.TU.AmTr_v1.0_scaffold00112.4, evm_27.TU.AmTr_v1.0_scaffold00046.63, evm_27.TU.AmTr_v1.0_scaffold00112.2,
evm_27.TU.AmTr_v1.0_scaffold00011.201, evm_27.TU.AmTr_v1.0_scaffold00004.71, evm_27.TU.AmTr_v1.0_scaffold00120.53, evm_27.TU.AmTr_v1.0_scaffold00051.83, evm_27.TU.AmTr_v1.0_scaffold00131.21, evm_27.TU.AmTr_v1.0_scaffold00088.67, evm_27.TU.AmTr_v1.0_scaffold00069.106, evm_27.TU.AmTr_v1.0_scaffold00166.27, evm_27.TU.AmTr_v1.0_scaffold00074.103, evm_27.TU.AmTr_v1.0_scaffold00063.26, evm_27.TU.AmTr_v1.0_scaffold00092.47, evm_27.TU.AmTr_v1.0_scaffold00041.185, evm_27.TU.AmTr_v1.0_scaffold00009.216, evm_27.TU.AmTr_v1.0_scaffold00107.22, evm_27.TU.AmTr_v1.0_scaffold00015.84, evm_27.TU.AmTr_v1.0_scaffold00076.7, evm_27.TU.AmTr_v1.0_scaffold00053.181, evm_27.TU.AmTr_v1.0_scaffold00057.106, evm_27.TU.AmTr_v1.0_scaffold00050.45, evm_27.TU.AmTr_v1.0_scaffold00030.111, evm_27.TU.AmTr_v1.0_scaffold00062.192, evm_27.TU.AmTr_v1.0_scaffold00002.246, evm_27.TU.AmTr_v1.0_scaffold00022.194, evm_27.TU.AmTr_v1.0_scaffold00004.33, evm_27.TU.AmTr_v1.0_scaffold00045.325,
evm_27.TU.AmTr_v1.0_scaffold00066.43, evm_27.TU.AmTr_v1.0_scaffold00033.34, evm_27.TU.AmTr_v1.0_scaffold00027.133, evm_27.TU.AmTr_v1.0_scaffold00095.36, evm_27.TU.AmTr_v1.0_scaffold00023.145, evm_27.TU.AmTr_v1.0_scaffold00119.71, evm_27.TU.AmTr_v1.0_scaffold00076.22, evm_27.TU.AmTr_v1.0_scaffold00095.117, evm_27.TU.AmTr_v1.0_scaffold00056.166, evm_27.TU.AmTr_v1.0_scaffold00030.173, evm_27.TU.AmTr_v1.0_scaffold00018.8, evm_27.TU.AmTr_v1.0_scaffold00026.119, evm_27.TU.AmTr_v1.0_scaffold00040.34, evm_27.TU.AmTr_v1.0_scaffold00067.166, evm_27.TU.AmTr_v1.0_scaffold00079.49, evm_27.TU.AmTr_v1.0_scaffold00023.247, evm_27.TU.AmTr_v1.0_scaffold00107.46, evm_27.TU.AmTr_v1.0_scaffold00031.79, evm_27.TU.AmTr_v1.0_scaffold00046.131, evm_27.TU.AmTr_v1.0_scaffold00022.137, evm_27.TU.AmTr_v1.0_scaffold00149.62, evm_27.TU.AmTr_v1.0_scaffold00016.192, evm_27.TU.AmTr_v1.0_scaffold00098.51, evm_27.TU.AmTr_v1.0_scaffold00097.53, evm_27.TU.AmTr_v1.0_scaffold00008.198,
evm_27.TU.AmTr_v1.0_scaffold00062.165, evm_27.TU.AmTr_v1.0_scaffold00175.37, evm_27.TU.AmTr_v1.0_scaffold00036.68, evm_27.TU.AmTr_v1.0_scaffold00092.93, evm_27.TU.AmTr_v1.0_scaffold00556.2

Regulon: evm_27.TU.AmTr_v1.0_scaffold00002.534 targets
